Protein lipoylation via endogenous pathway in Phallusia mammillata

Class: Protein modification. Proteins placed by automatic annotation (unreviewed entries).

Sub-pathway: protein N(6)-(lipoyl)lysine from octanoyl-[acyl-carrier-protein]
Step 1 of 2: lipoyl(octanoyl) transferase (EC 2.3.1.181). Genes: Lipt2 (A0A6F9DKF7)
  octanoyl-[ACP] + L-lysyl-[protein] = N(6)-octanoyl-L-lysyl-[protein] + holo-[ACP] + H(+) [RHEA:17665]
Step 2 of 2: lipoyl synthase (EC 2.8.1.8). Genes: Lias (A0A6F9DKB5)
  [[Fe-S] cluster scaffold protein carrying a second [4Fe-4S](2+) cluster] + N(6)-octanoyl-L-lysyl-[protein] + 2 oxidized [2Fe-2S]-[ferredoxin] + 2 S-adenosyl-L-methionine + 4 H(+) = [[Fe-S] cluster scaffold protein] + N(6)-[(R)-dihydrolipoyl]-L-lysyl-[protein] + 4 Fe(3+) + 2 hydrogen sulfide + 2 5'-deoxyadenosine + 2 L-methionine + 2 reduced [2Fe-2S]-[ferredoxin] [RHEA:16585]
